DTTP biosynthesis in Mycolicibacterium aromaticivorans JS19b1 = JCM 16368

Class: Pyrimidine metabolism. Proteins placed by automatic annotation (unreviewed entries).

Member: thymidylate synthase (EC 2.1.1.45). Genes: thyA (Y900_002805, A0A064CC34)
  dUMP + (6R)-5,10-methylene-5,6,7,8-tetrahydrofolate = 7,8-dihydrofolate + dTMP [RHEA:12104]
Member: thymidylate synthase (FAD) (EC 2.1.1.148). Genes: thyX (Y900_002780, A0A064CC30)
  dUMP + (6R)-5,10-methylene-5,6,7,8-tetrahydrofolate + NADPH + H(+) = dTMP + (6S)-5,6,7,8-tetrahydrofolate + NADP(+) [RHEA:29043]
